A KEGG organism pathway
Organism: Agrococcus sp. SGAir0287 (Prokaryotes > Bacteria > Actinomycetota > Agrococcus)
The steps and any description are KEGG's general ones. This genome's genes are matched to them by orthology.

Interactions and regulation (reference wiring, genes placed by orthology)
  Orthophosphate is linked to C1N71_11160 [senX3] (relation type not given).
  C1N71_11160 [senX3] activates C1N71_11155 [regX3] by phosphorylation.
  C1N71_11155 [regX3] induces expression of C1N71_11240 [pstS] and C1N71_11160 [senX3].
  Potassium cation activates C1N71_08940 [kdpD].
  C1N71_08940 [kdpD] activates C1N71_08945 [kdpE] by phosphorylation.
  C1N71_08945 [kdpE] induces expression of C1N71_08925 [kdpA], kdpB and C1N71_08935 [kdpC].
  C1N71_10600 [mtrB] activates C1N71_10605 [mtrA] by phosphorylation.
  C1N71_10605 [mtrA] induces expression of C1N71_00005 [dnaA].
  C1N71_03545 [vanSAc] activates C1N71_03550 [vanRAc] by phosphorylation.
  C1N71_03550 [vanRAc] induces expression of C1N71_08265 [vanB] and C1N71_02130 [vanY]/C1N71_03555 [vanY].

Genes
  C1N71_11160: two-component sensor histidine kinase [K07768; EC 2.7.13.3]
  C1N71_11155: DNA-binding response regulator [K07776]
  C1N71_11240: phosphate ABC transporter substrate-binding protein PstS [K02040]
  C1N71_01570: DNA-binding response regulator [K07659]
  C1N71_08940: histidine kinase [K07646; EC 2.7.13.3]
  C1N71_08945: DNA-binding response regulator [K07667]
  C1N71_08925: potassium-transporting ATPase subunit KdpA [K01546]
  kdpB (C1N71_08930): K(+)-transporting ATPase subunit B [K01547; EC 7.2.2.6]
  C1N71_08935: potassium-transporting ATPase subunit C [K01548]
  C1N71_01655: hypothetical protein [K07793]
  C1N71_10390: transporter [K07793]
  C1N71_11620: tripartite tricarboxylate transporter TctA [K07793]
  C1N71_14695: tripartite tricarboxylate transporter TctA [K07793]
  C1N71_11615: tripartite tricarboxylate transporter TctB family protein [K07794]
  C1N71_13990: hypothetical protein [K07794]
  C1N71_14700: tripartite tricarboxylate transporter TctB family protein [K07794]
  C1N71_10400: tripartite tricarboxylate transporter substrate binding protein [K07795]
  C1N71_11610: C4-dicarboxylate ABC transporter substrate-binding protein [K07795]
  C1N71_13995: hypothetical protein [K07795]
  C1N71_14705: tricarboxylic transporter [K07795]
  C1N71_07305: heme A synthase [K02259; EC 1.17.99.9]
  C1N71_05060: serine protease [K08372; EC 3.4.21.-]
  C1N71_10600: two-component sensor histidine kinase [K07654; EC 2.7.13.3]
  C1N71_10605: DNA-binding response regulator [K07670]
  C1N71_00005: chromosomal replication initiator protein DnaA [K02313]
  C1N71_08295: hypothetical protein [K14205; EC 2.3.2.3]
  C1N71_03545: two-component sensor histidine kinase [K18351; EC 2.7.13.3]
  C1N71_03550: DNA-binding response regulator [K18352]
  C1N71_08265: D-alanine--D-alanine ligase [K15739; EC 6.1.2.1]
  C1N71_02130: hypothetical protein [K07260; EC 3.4.17.14]
  C1N71_03555: hypothetical protein [K07260; EC 3.4.17.14]
  C1N71_02110: CoA ester lyase [K01644; EC 4.1.3.34]
  C1N71_06330: CoA ester lyase [K01644; EC 4.1.3.34]
  C1N71_06395: CoA ester lyase [K01644; EC 4.1.3.34]
  C1N71_03150: pilus assembly protein CpaF [K02283; EC 7.4.2.8]
  C1N71_05205: pilus assembly protein CpaF [K02283; EC 7.4.2.8]
  C1N71_03155: pilus assembly protein TadB [K12510]
  C1N71_05210: type II secretion system protein F [K12510]
  C1N71_05215: pilus assembly protein [K12511]
  glnA (C1N71_08030): type I glutamate--ammonia ligase [K01915; EC 6.3.1.2]
  C1N71_08050: glutamine synthetase [K01915; EC 6.3.1.2]
  C1N71_08885: acetyl-CoA C-acyltransferase [K00626; EC 2.3.1.9]
  C1N71_03875: C4-dicarboxylate transporter DctA [K11103]
  C1N71_13450: hypothetical protein [K11688]
  C1N71_13460: hypothetical protein [K11689]
  C1N71_00445: C4-dicarboxylate ABC transporter permease [K11690]
  C1N71_13455: C4-dicarboxylate ABC transporter permease [K11690]
  C1N71_04330: glutaminase [K01425; EC 3.5.1.2]
  C1N71_08555: cytochrome ubiquinol oxidase subunit I [K00425; EC 7.1.1.7]
  cydB (C1N71_08550): cytochrome d ubiquinol oxidase subunit II [K00426; EC 7.1.1.7]
  C1N71_10880: low molecular weight phosphatase family protein [K25307; EC 3.1.3.48]
  C1N71_14435: protein tyrosine phosphatase [K25307; EC 3.1.3.48]

The pathway described above: Two-component system - Agrococcus sp. SGAir0287
KEGG pathway agg02020
Class: Environmental Information Processing > Signal transduction
